(R)-mevalonate degradation in Salipiger mucosus DSM 16094

Class: Metabolic intermediate metabolism. Proteins placed by automatic annotation (unreviewed entries).

Sub-pathway: (S)-3-hydroxy-3-methylglutaryl-CoA from (R)-mevalonate
Step 1 of 1: hydroxymethylglutaryl-CoA reductase (EC 1.1.1.88). Genes: Salmuc_04959 (S9R1C5)
  (R)-mevalonate + 2 NAD(+) + CoA = (3S)-3-hydroxy-3-methylglutaryl-CoA + 2 NADH + 2 H(+) [RHEA:14833]
